Glycerophospholipid metabolism in Paracoccus salipaludis

Class: Membrane lipid metabolism. Proteins placed by automatic annotation (unreviewed entries).

Member: glycerol-3-phosphate dehydrogenase [NAD(P)(+)] (EC 1.1.1.94); glycerol-3-phosphate dehydrogenase (NAD(+)) (EC 1.1.1.8). Genes: gpsA (CK240_00620, A0A2A2GPE5)
  sn-glycerol 3-phosphate + NAD(+) = dihydroxyacetone phosphate + NADH + H(+) [RHEA:11092]
  sn-glycerol 3-phosphate + NADP(+) = dihydroxyacetone phosphate + NADPH + H(+) [RHEA:11096]
